AGORA2 Paeniclostridium sordellii UMC1: Fructose and mannose metabolism
Organism: Paeniclostridium sordellii UMC1
5 reactions and 5 genes.
Reactions are grouped by the subsystem they have in other AGORA2 strains.

- D-Fructose 1-phosphate ⇌ Dihydroxyacetone phosphate + D-Glyceraldehyde in the cytoplasm. D-Fructose 1-Phosphate D-Glyceraldehyde-3-Phosphate-Lyase (EC 4.1.2.13), encoded by Paeniclostridium_sordellii_UMC1__.RAST.CDS.3348. Rhea 30854; KEGG R02568; MetaNetX MNXR99460.
- L-fucose ⇌ L-fuculose in the cytoplasm. L-fucose isomerase (EC 5.3.1.25), encoded by Paeniclostridium_sordellii_UMC1__.RAST.CDS.1530. MetaNetX MNXR2192.
- ATP + L-fuculose → ADP + L-Fuculose 1-phosphate + H+ in the cytoplasm. L-fuculokinase (EC 2.7.1.51), encoded by Paeniclostridium_sordellii_UMC1__.RAST.CDS.1531. MetaNetX MNXR2193.
- H2O + mannotriose (beta-1,4) ⇌ D-Galactose + Melibiose in the cytoplasm. Alpha-galactosidase (EC 3.2.1.22), encoded by Paeniclostridium_sordellii_UMC1__.RAST.CDS.864. MetaNetX MNXR79744.
- D-Mannose 1-phosphate ⇌ D-Mannose 6-phosphate in the cytoplasm. Phosphomannomutase (EC 5.4.2.8), encoded by Paeniclostridium_sordellii_UMC1__.RAST.CDS.2205. Rhea 11143; KEGG R01818; MetaNetX MNXR101729.

Genes: Paeniclostridium_sordellii_UMC1__.RAST.CDS.3348, Paeniclostridium_sordellii_UMC1__.RAST.CDS.1530, Paeniclostridium_sordellii_UMC1__.RAST.CDS.1531, Paeniclostridium_sordellii_UMC1__.RAST.CDS.864, Paeniclostridium_sordellii_UMC1__.RAST.CDS.2205